(R)-pantothenate biosynthesis in Staphylococcus massiliensis S46

Class: Cofactor biosynthesis. Proteins placed by automatic annotation (unreviewed entries).

Sub-pathway: (R)-pantoate from 3-methyl-2-oxobutanoate
Step 1 of 2: 3-methyl-2-oxobutanoate hydroxymethyltransferase (EC 2.1.2.11). Genes: panB (C273_02403, K9ARL2)
  (6R)-5,10-methylene-5,6,7,8-tetrahydrofolate + 3-methyl-2-oxobutanoate + H2O = 2-dehydropantoate + (6S)-5,6,7,8-tetrahydrofolate [RHEA:11824]
Step 2 of 2: 2-dehydropantoate 2-reductase (EC 1.1.1.169). Genes: C273_05135 (K9AMF4), C273_02408 (K9ARZ8)
  (R)-pantoate + NADP(+) = 2-dehydropantoate + NADPH + H(+) [RHEA:16233]

Sub-pathway: (R)-pantothenate from (R)-pantoate and beta-alanine
Step 1 of 1: pantoate--beta-alanine ligase (AMP-forming) (EC 6.3.2.1). Genes: panC (C273_02398, K9B5H4)
  (R)-pantoate + beta-alanine + ATP = (R)-pantothenate + AMP + diphosphate + H(+) [RHEA:10912]
